UMP biosynthesis via de novo pathway in Agromyces cerinus subsp. cerinus

Class: Pyrimidine metabolism. Proteins placed by automatic annotation (unreviewed entries).

Sub-pathway: (S)-dihydroorotate from bicarbonate
Step 1 of 3: carbamoyl-phosphate synthase (glutamine-hydrolyzing) (EC 6.3.5.5); glutaminase (EC 3.5.1.2). Genes: carA (SAMN05443544_0717, A0A1N6DTK4)
  hydrogencarbonate + L-glutamine + 2 ATP + H2O = carbamoyl phosphate + L-glutamate + 2 ADP + phosphate + 2 H(+) [RHEA:18633]
  L-glutamine + H2O = L-glutamate + NH4(+) [RHEA:15889]
Step 1 of 3: carbamoyl-phosphate synthase (glutamine-hydrolyzing) (EC 6.3.5.5); carbamoyl-phosphate synthase (ammonia) (EC 6.3.4.16). Genes: carB (SAMN05443544_0718, A0A1N6DTT1)
  hydrogencarbonate + L-glutamine + 2 ATP + H2O = carbamoyl phosphate + L-glutamate + 2 ADP + phosphate + 2 H(+) [RHEA:18633]
  hydrogencarbonate + NH4(+) + 2 ATP = carbamoyl phosphate + 2 ADP + phosphate + 2 H(+) [RHEA:18029]
Step 2 of 3: aspartate carbamoyltransferase (EC 2.1.3.2). Genes: pyrB (SAMN05443544_0714, A0A1N6DTE8)
  carbamoyl phosphate + L-aspartate = N-carbamoyl-L-aspartate + phosphate + H(+) [RHEA:20013]
Step 3 of 3: dihydroorotase (EC 3.5.2.3). Genes: pyrC (SAMN05443544_0715, A0A1N6DTF7)
  (S)-dihydroorotate + H2O = N-carbamoyl-L-aspartate + H(+) [RHEA:24296]

Sub-pathway: orotate from (S)-dihydroorotate (quinone route)
Step 1 of 1: dihydroorotate dehydrogenase (quinone) (EC 1.3.5.2). Genes: pyrD (SAMN05443544_1107, A0A1N6E5H3)
  (S)-dihydroorotate + a quinone = orotate + a quinol [RHEA:30187]

Sub-pathway: UMP from orotate
Step 1 of 2: orotate phosphoribosyltransferase (EC 2.4.2.10). Genes: pyrE (SAMN05443544_1362, A0A1N6EQ42)
  orotidine 5'-phosphate + diphosphate = orotate + 5-phospho-alpha-D-ribose 1-diphosphate [RHEA:10380]
Step 2 of 2: orotidine-5'-phosphate decarboxylase (EC 4.1.1.23). Genes: SAMN05443544_0719 (A0A1N6DTI9)
  orotidine 5'-phosphate + H(+) = UMP + CO2 [RHEA:11596]
